Organism: Geobacillus kaustophilus HTA426, genome GCF_000009785.1 (Bacilli); 2 of 6 orthologous groups of one pathway present.

- PckA, Phosphoenolpyruvate carboxykinase, ATP-dependent (COG1866; EC 4.1.1.49): GK_RS14570 (WP_011232322.1, 528 aa)
  oxaloacetate + ATP = phosphoenolpyruvate + ADP + CO2
- SuhB, Archaeal fructose-1,6-bisphosphatase (COG0483; EC 3.1.3.11): GK_RS05805 (WP_011230568.1, 264 aa)
  beta-D-fructose 1,6-bisphosphate + H2O = beta-D-fructose 6-phosphate + phosphate
Not found in this genome: PpsA (COG0574), PckG (COG1274), Fbp (COG0158), FbpC (COG3855)

Pathway or system: Gluconeogenesis.
